inosine-5'-phosphate biosynthesis III in Fucus serratus
Subsystem of 16bestgem Fucus serratus MALE, a genome-scale metabolic model of Fucus serratus. It holds 3 reactions and 6 genes.

1. IMP 1,2-hydrolase (decyclizing)
   IMP + H2O ⇌ 5-formamido-1-(5-phospho-D-ribosyl)-imidazole-4-carboxamide  (cytosol)
   Genes: F_serratus_M_contig290_9380_1

2. 1-(5-Phosphoribosyl)-5-amino-4-carboxyimidazole:L-aspartate ligase
   ATP + 5-amino-1-(5-phospho-D-ribosyl)imidazole-4-carboxylate + L-aspartate → H+ + ADP + phosphate + 5'-phosphoribosyl-4-(N-succinocarboxamide)-5-aminoimidazole  (cytosol)
   Genes: (F_serratus_M_contig484_14459_1) or (F_serratus_M_contig205_6240_1)

3. 1-(5'-Phosphoribosyl)-5-amino-4-(N-succinocarboxamide)-imidazole
   5'-phosphoribosyl-4-(N-succinocarboxamide)-5-aminoimidazole → fumarate + 5-amino-1-(5-phospho-D-ribosyl)imidazole-4-carboxamide  (cytosol)
   Genes: (F_serratus_M_contig938_20750_1) or (F_serratus_M_contig163_4186_1) or (F_serratus_M_contig938_20749_1)

Genes: F_serratus_M_contig938_20750_1, F_serratus_M_contig163_4186_1, F_serratus_M_contig938_20749_1, F_serratus_M_contig290_9380_1, F_serratus_M_contig484_14459_1, F_serratus_M_contig205_6240_1